EMBL GEMs Cellvibrio mixtus subsp mixtus J3 8: Sulfur metabolism
Organism: Cellvibrio mixtus subsp mixtus J3 8
4 reactions and 4 genes.
The model file names no subsystems; reactions are grouped by the subsystem or pathway that their identifiers have in BiGG, VMH, KEGG or MetaCyc, so a group may be only a fragment of its pathway.

1. Adenosine 5'-phosphosulfate reductase; (APSR), EC 1.8.4.10
   Adenosine 5'-phosphosulfate + Reduced thioredoxin → AMP + 2 H+ + Sulfite + Oxidized thioredoxin  (cytosol)
   Genes: WP_039913971.1

2. Sulfite reductase (NADPH2) (SULRi), EC 1.8.1.2
   5 H+ + 3 NADPH + Sulfite → 3 H2O + Hydrogen sulfide + 3 NADP+  (cytosol)
   Genes: WP_039913202.1 and WP_039913338.1

3. FMNH2 dependent monooxygenase (FDMOtau)
   Reduced FMN + O2 + Taurine → Aminoacetaldehyde + FMN + H+ + H2O + Sulfite  (cytosol)

4. Aminoacetaldehyde oxidation (ALDD31)
   Aminoacetaldehyde + H2O + NAD+ → Glycine + 2 H+ + NADH  (cytosol)
   Genes: WP_039916524.1